Organism: Zea mays
Source: MapMan bin assignment (PLAZA 5.0)

Genes assigned to this bin (2):
- LOC100381760 (uncharacterized LOC100381760)
- LOC103635086 (ATP-citrate synthase beta chain protein 1)

MapMan bin: Lipid metabolism > fatty acid biosynthesis > citrate shuttle > ATP-dependent citrate lyase heterodimer > beta chain
Identifier: 5.1.1.2.2
Parent bin: Lipid metabolism > fatty acid biosynthesis > citrate shuttle > ATP-dependent citrate lyase heterodimer
